A KEGG organism pathway
Organism: Arachidicoccus ginsenosidimutans (Prokaryotes > Bacteria > Bacteroidota > Arachidicoccus)
Derived from the reference map by orthology, which does not show that the pathway is active here.
Only part of this genome's gene assignments is listed here.

Reactions
* di-trans,poly-cis-Undecaprenyl diphosphate => di-trans,poly-cis-Undecaprenyl phosphate. di-trans,poly-cis-Undecaprenyl diphosphate + H2O <=> di-trans,poly-cis-Undecaprenyl phosphate + Orthophosphate (R05627, EC 3.6.1.27). Catalysed by undecaprenyl-diphosphatase: A9P82_01840.

Name of this pathway: Teichoic acid biosynthesis - Arachidicoccus ginsenosidimutans
KEGG pathway arb00552
Class: Metabolism > Glycan biosynthesis and metabolism

Teichoic acids (TAs) are a class of cell surface glycopolymers found in the cell wall of Gram-positive bacteria. They are anionic polymers consisting of glycerol phosphate (GroP) or ribitol phosphate (RboP) repeat units linked by phosphodiester bonds. There are two types of teichoic acids: wall teichoic acid (WTA), which is attached to peptidoglycan by a disaccharide linkage unit, and lipoteichoic acid (LTA), which is attached to the plasma membrane by the Glc-DAG anchor. The repat units of both WTA and LTA may further be modified by glycosyl residues and/or D-alanine esters, generating structural variations.
